# DNA replication - Phocaeicola salanitronis
KEGG pathway bsa03030
Organism: Phocaeicola salanitronis (Prokaryotes > Bacteria > Bacteroidota > Phocaeicola)
Projected from a reference pathway through KEGG orthologs, so not all of it need apply to this organism.
Class: Genetic Information Processing > Replication and repair

A complex network of interacting proteins and enzymes is required for DNA replication. Generally, DNA replication follows a multistep enzymatic pathway. At the DNA replication fork, a DNA helicase (DnaB or MCM complex) precedes the DNA synthetic machinery and unwinds the duplex parental DNA in cooperation with the SSB or RPA. On the leading strand, replication occurs continuously in a 5 to 3 direction, whereas on the lagging strand, DNA replication occurs discontinuously by synthesis and joining of short Okazaki fragments. In prokaryotes, the leading strand replication apparatus consists of a DNA polymerase (pol III core), a sliding clamp (beta), and a clamp loader (gamma delta complex). The DNA primase (DnaG) is needed to form RNA primers. Normally, during replication of the lagging-strand DNA template, an RNA primer is removed either by an RNase H or by the 5 to 3 exonuclease activity of DNA pol I, and the DNA ligase joins the Okazaki fragments. In eukaryotes, three DNA polymerases (alpha, delta, and epsilon) have been identified. DNA primase forms a permanent complex with DNA polymerase alpha. PCNA and RFC function as a clamp and a clamp loader. FEN 1 and RNase H1 remove the RNA from the Okazaki fragments and DNA ligase I joins the DNA.

Genes:
  Bacsa_0250: Exonuclease RNase T and DNA polymerase III [K02342; EC 2.7.7.7]
  Bacsa_0329: Exonuclease RNase T and DNA polymerase III [K02342; EC 2.7.7.7]
  Bacsa_1293: Exonuclease RNase T and DNA polymerase III [K02342; EC 2.7.7.7]
  Bacsa_3355: DNA polymerase III, alpha subunit [K02337; EC 2.7.7.7]
  Bacsa_1420: DNA polymerase III, subunits gamma and tau [K02343; EC 2.7.7.7]
  Bacsa_1385: putative DNA polymerase III, delta subunit [K02341; EC 2.7.7.7]
  Bacsa_0644: DNA polymerase III, delta subunit [K02340; EC 2.7.7.7]
  Bacsa_1292: DNA polymerase III, beta subunit [K02338; EC 2.7.7.7]
  Bacsa_3499: DNA polymerase III, beta subunit [K02338; EC 2.7.7.7]
  Bacsa_0849: replicative DNA helicase [K02314; EC 5.6.2.3]
  Bacsa_2821: DNA primase [K02316; EC 2.7.7.101]
  Bacsa_0427: single-strand binding protein [K03111]
  Bacsa_2942: single-strand binding protein [K03111]
  Bacsa_2409: putative ribonuclease H1 [K03469; EC 3.1.26.4]
  Bacsa_1991: Ribonuclease H [K03470; EC 3.1.26.4]
  Bacsa_2385: DNA polymerase I [K02335; EC 2.7.7.7]
  Bacsa_0635: DNA ligase [K01972; EC 6.5.1.2]
